Organism: Porphyrobacter LM 6, genome GCF_001720465.1 (Alphaproteobacteria); 6 of 9 orthologous groups of one pathway present.

- UbiA, 4-hydroxybenzoate polyprenyltransferase (COG0382; EC 2.5.1.39): BG023_RS07335 (WP_069309884.1, 302 aa), BG023_RS13200 (WP_257784899.1, 300 aa)
  an all-trans-polyprenyl diphosphate + 4-hydroxybenzoate = a 4-hydroxy-3-(all-trans-polyprenyl)benzoate + diphosphate
- UbiH, 2-polyprenyl-6-methoxyphenol hydroxylase (COG0654; EC 1.14.13.240): BG023_RS11575 (WP_083234670.1, 503 aa), BG023_RS12235 (WP_083234683.1, 408 aa)
  a 2-(all-trans-polyprenyl)phenol + NADPH + O2 + H(+) = a 3-(all-trans-polyprenyl)benzene-1,2-diol + NADP(+) + H2O
- AarF, Probable protein kinase of UbiI (COG0661): BG023_RS08645 (WP_233992965.1, 461 aa), BG023_RS14275 (WP_069311020.1, 517 aa)
- UbiG, 2-polyprenyl-6-hydroxyphenol methylase (COG2227; EC 2.1.1.222): BG023_RS00475 (WP_069308705.1, 245 aa), BG023_RS11030 (WP_069310498.1, 198 aa), BG023_RS13240 (WP_069310860.1, 234 aa)
  a 3-(all-trans-polyprenyl)benzene-1,2-diol + S-adenosyl-L-methionine = a 2-methoxy-6-(all-trans-polyprenyl)phenol + S-adenosyl-L-homocysteine + H(+)
- COQ7, Demethoxyubiquinone hydroxylase (COG2941; EC 1.14.99.60): BG023_RS02375 (WP_069309035.1, 173 aa)
  a 5-methoxy-2-methyl-3-(all-trans-polyprenyl)benzene-1,4-diol + AH2 + O2 = a 3-demethylubiquinol + A + H2O
- COQ4, Ubiquinone biosynthesis protein COQ4 (COG5031; EC 4.1.1.130): BG023_RS09005 (WP_083234634.1, 279 aa), BG023_RS09010 (WP_069310142.1, 267 aa)
  a 4-hydroxy-3-methoxy-5-(all-trans-polyprenyl)benzoate + H(+) = a 2-methoxy-6-(all-trans-polyprenyl)phenol + CO2
Not found in this genome: UbiC (COG3161), UbiD (COG0043), UbiX (COG0163)

Pathway or system: Ubiquinone biosynthesis.
